# Flagellar assembly - Phycicoccus sp. HDW14
KEGG pathway phw02040
Organism: Phycicoccus sp. HDW14 (Prokaryotes > Bacteria > Actinomycetota > Phycicoccus)
Derived from the reference map by orthology, which does not show that the pathway is active here.
Class: Cellular Processes > Cell motility

Genes
fliE (G7075_13680): flagellar hook-basal body complex protein FliE [K02408]
fliF (G7075_13675): flagellar M-ring protein FliF [K02409]
fliG (G7075_13670): flagellar motor switch protein FliG [K02410]
G7075_13665: flagellar assembly protein FliH [K02411]
G7075_13660: FliI/YscN family ATPase [K02412; EC 7.4.2.8]
G7075_13655: hypothetical protein [K02413]
G7075_13610: flagellar basal body protein FliL [K02415]
G7075_13605: flagellar motor switch protein FliM [K02416]
fliN (G7075_13600): flagellar motor switch protein FliN [K02417]
G7075_13595: flagellar biosynthetic protein FliO [K02418]
fliP (G7075_13590): flagellar type III secretion system pore protein FliP [K02419]
fliQ (G7075_13585): flagellar biosynthesis protein FliQ [K02420]
G7075_13580: flagellar biosynthetic protein FliR [K02421]
flhA (G7075_13565): flagellar biosynthesis protein FlhA [K02400]
G7075_13570: EscU/YscU/HrcU family type III secretion system export apparatus switch protein [K02401]
G7075_13575: EscU/YscU/HrcU family type III secretion system export apparatus switch protein [K02401]
G7075_13690: flagellar biosynthesis protein FlgB [K02387]
G7075_13685: flagellar basal-body rod protein FlgC [K02388]
G7075_13640: flagellar hook capping protein [K02389]
G7075_13635: flagellar hook protein FlgE [K02390]
flgK (G7075_13700): flagellar hook-associated protein FlgK [K02396]
flgL (G7075_13695): flagellar hook-associated protein 3 [K02397]
G7075_13715: flagellin FliC [K02406]
G7075_13625: motility protein
G7075_04865: RNA polymerase sigma factor [K03086]
